Glutamate metabolism in Anaerococcus jeddahensis DSM 100537
Subsystem of AGORA2 Anaerococcus jeddahensis DSM 100537, a genome-scale metabolic model of Anaerococcus jeddahensis DSM 100537, version 2.01. It holds 6 reactions and 6 genes.

reaction | equation | compartment | EC | gene rule | PMID
glutamate racemase | D-Glutamate <-> L-glutamate | cytosol | 5.1.1.3 | BN2087_RS08735 | -
Glutamine Synthetase | ATP + L-glutamate + Ammonium -> ADP + L-glutamine + H+ + phosphate | cytosol | 6.3.1.2 | BN2087_RS01365 | -
glutaminase | L-glutamine + H2O -> L-glutamate + Ammonium | cytosol | 1.4.1.13, 1.4.7.1, 3.5.1.2, 3.5.1.38, 4.3.3.6, 6.3.4.2, 6.3.5.2, 6.3.5.4, 6.3.5.5 | BN2087_RS01360 or BN2087_RS08440 | -
glutamate dehydrogenase (NAD) | L-glutamate + H2O + NAD+ -> 2-Oxoglutarate + H+ + NADH + Ammonium | cytosol | 1.4.1.4 | BN2087_RS01375 | -
glutamate dehydrogenase (NADP) | L-glutamate + H2O + NADP+ <-> 2-Oxoglutarate + H+ + NADPH + Ammonium | cytosol | 1.4.1.4 | BN2087_RS02575 | -
L-Glutamate:NADP+ oxidoreductase (transaminating) | 2 L-glutamate + NADP+ <-> 2-Oxoglutarate + L-glutamine + H+ + NADPH | cytosol | 1.4.1.13 | BN2087_RS02575 | -